Galactose metabolism in Planococcus chinensis
Subsystem of 272917.10 (emmamglass/ProbioticsAndWomensHealth), a genome-scale metabolic model of Planococcus chinensis. It holds 21 reactions and 20 genes.
The model file names no subsystems; reactions are grouped by the subsystem or pathway that their identifiers have in BiGG, VMH, KEGG or MetaCyc, so a group may be only a fragment of its pathway.
Gene identifiers with a prefix, such as bon:A361_26595, appear to be sequence matches in KEGG and can belong to other species.

1. Stachyose Fructohydrolase (rxn33560_c), EC 3.2.1.26
   Stachyose + H2O ⇌ Manninotriose + D-Fructose  (cytosol)
   Genes: bon:A361_26595

2. Sucrose Alpha-Glucohydrolase (rxn33488_c), EC 3.2.1.10, 3.2.1.20, 3.2.1.26
   H2O + Sucrose ⇌ D-Fructose + ALPHA-D-GLUCOSE  (cytosol)
   Genes: bon:A361_26595 or play:DNR44_016185 or pmat:BBI11_05345 or dco:SAMEA4475696_1400 or lan:Lacal_0669 or phc:BBI08_16335 or play:DNR44_016150

3. Raffinose Fructohydrolase (rxn31954_c), EC 3.2.1.26
   Melitose + H2O ⇌ Melibiose + D-Fructose  (cytosol)
   Genes: bon:A361_26595

4. Melibiose Galactohydrolase (rxn15139_c), EC 3.2.1.22
   H2O + Melibiose ⇌ alpha-D-Galactose + ALPHA-D-GLUCOSE  (cytosol)
   Genes: pana:BBH88_17890

5. R06070 (rxn38342_c), EC 3.2.1.-, 3.2.1.22
   H2O + Melitose ⇌ Sucrose + alpha-D-Galactose  (cytosol)
   Genes: pana:BBH88_17890

6. R03634 (rxn38341_c), EC 3.2.1.22
   H2O + Stachyose ⇌ Melitose + alpha-D-Galactose  (cytosol)
   Genes: pana:BBH88_17890

7. Lactose galactohydrolase (rxn35560_c), EC 3.2.1.108
   beta-Lactose + H2O ⇌ beta D-Galactose + ALPHA-D-GLUCOSE  (cytosol)
   Genes: taj:C1A40_05145

8. Manninotriose Galactohydrolase (rxn34778_c), EC 3.2.1.22
   H2O + Manninotriose ⇌ Galactose + Melibiose  (cytosol)
   Genes: pana:BBH88_17890

9. Galactose Oxidase (rxn34771_c), EC 1.1.3.9
   Galactose + H2O + O2 → D-Galactonate + H2O2 + H+  (cytosol)
   Genes: age:AA314_04964

10. ATP:D-galactose 1-phosphotransferase (rxn34770_c), EC 2.7.1.6
   ATP + Galactose ⇌ D-Galactose 1-phosphate + ADP + H+  (cytosol)
   Genes: pgq:FK545_11175

11. UDPglucose:alpha-D-galactose-1-phosphate uridylyltransferase (rxn00701_c), EC 2.7.7.12
   UDP-glucose + D-Galactose 1-phosphate ⇌ UDP-galactose + Glucose-1-phosphate  (cytosol)
   Genes: pana:BBH88_17415

12. 4-epimerase (rxn38829_c), EC 5.1.3.2
   UDP-glucose ⇌ UDP-galactose  (cytosol)
   Genes: thb:N186_08950 or erf:FIU90_05980 or prd:F7984_18545 or pgq:FK545_11170

13. Galactosylglycerol Galactohydrolase (rxn34772_c), EC 3.2.1.22
   Galactosylglycerol + H2O ⇌ Glycerol + Galactose  (cytosol)
   Genes: pana:BBH88_17890

14. Melibiitol Galactohydrolase (rxn34777_c), EC 3.2.1.22
   Melibiitol + H2O ⇌ Galactose + Sorbitol  (cytosol)
   Genes: pana:BBH88_17890

15. Epimelibiose Galactohydrolase (rxn34769_c), EC 3.2.1.22
   Epimelibiose + H2O ⇌ D-Mannose + Galactose  (cytosol)
   Genes: pana:BBH88_17890

16. 3-O-Alpha-D-Galactosyl-1D-Myo-Inositol Galactohydrolase (rxn34779_c), EC 3.2.1.22
   Galactinol + H2O ⇌ Galactose + L-Inositol  (cytosol)
   Genes: pana:BBH88_17890

17. CTP:D-Tagatose 6-phosphate 1-phosphotransferase (rxn32803_c), EC 2.7.1.11
   CTP + D-Tagatose 6-phosphate ⇌ CDP + D-Tagatose 1,6-biphosphate + H+  (cytosol)
   Genes: pfae:AJGP001_06735

18. ITP:D-Tagatose 6-phosphate 1-phosphotransferase (rxn32571_c), EC 2.7.1.11
   ITP + D-Tagatose 6-phosphate ⇌ H+ + IDP + D-Tagatose 1,6-biphosphate  (cytosol)
   Genes: pfae:AJGP001_06735

19. UTP:D-Tagatose 6-phosphate 1-phosphotransferase (rxn32492_c), EC 2.7.1.11
   UTP + D-Tagatose 6-phosphate ⇌ UDP + H+ + D-Tagatose 1,6-biphosphate  (cytosol)
   Genes: pfae:AJGP001_06735

20. ATP:D-tagatose-6-phosphate 1-phosphotransferase (rxn33087_c), EC 2.7.1.11, 2.7.1.144, 2.7.1.56
   ATP + D-Tagatose 6-phosphate ⇌ ADP + H+ + D-Tagatose 1,6-biphosphate  (cytosol)
   Genes: pfae:AJGP001_06735

21. Protein-N(pai)-phosphohistidine:sugar N(pai)-phosphotransferase (rxn06934_c), EC 2.7.1.69
   Dulcose + Protein N-pros-phosphohistidine ⇌ Galactitol 1-phosphate + Protein histidine  (cytosol)
   Genes: pgq:FK545_06965 or pgq:FK545_06975 or pgq:FK545_06970

Genes: bon:A361_26595, play:DNR44_016185, pmat:BBI11_05345, dco:SAMEA4475696_1400, lan:Lacal_0669, phc:BBI08_16335, play:DNR44_016150, pfae:AJGP001_06735, thb:N186_08950, erf:FIU90_05980, prd:F7984_18545, pgq:FK545_11170, age:AA314_04964, pgq:FK545_06965, pgq:FK545_06975, pgq:FK545_06970, pgq:FK545_11175, taj:C1A40_05145, pana:BBH88_17415, pana:BBH88_17890